A KEGG organism pathway
Organism: Marinobacter salinus (Prokaryotes > Bacteria > other Gammaproteobacteria > Marinobacter)
The steps and any description are KEGG's general ones. This genome's genes are matched to them by orthology.

## Genes
* BKP64_06630: cyclophilin [K03767; EC 5.2.1.8]

Name of this pathway: Viral life cycle - HIV-1 - Marinobacter salinus
KEGG pathway msq03250
Class: Genetic Information Processing > Information processing in viruses
